Organism: Faecalibaculum rodentium ALO17, genome GCF_001564455.1 (Erysipelotrichia); 6 of 11 orthologous groups of one pathway present.

- Cdd, Cytidine deaminase (COG0295; EC 3.5.4.5): aalo17_RS00625 (WP_067554186.1, 130 aa)
  (1) cytidine + H2O + H(+) = uridine + NH4(+). (2) 2'-deoxycytidine + H2O + H(+) = 2'-deoxyuridine + NH4(+)
- Upp, Uracil phosphoribosyltransferase (COG0035; EC 2.4.2.9): aalo17_RS03430 (WP_067555638.1, 206 aa)
  UMP + diphosphate = 5-phospho-alpha-D-ribose 1-diphosphate + uracil
- Udk, Uridine kinase (COG0572; EC 2.7.1.48): aalo17_RS00585 (WP_067554161.1, 165 aa), aalo17_RS01650 (WP_067554732.1, 545 aa)
  (1) uridine + ATP = UMP + ADP + H(+). (2) cytidine + ATP = CMP + ADP + H(+)
- NrdB, Ribonucleotide reductase beta subunit (COG0208; EC 1.17.4.1): aalo17_RS09720 (WP_067558810.1, 346 aa)
  a 2'-deoxyribonucleoside 5'-diphosphate + [thioredoxin]-disulfide + H2O = a ribonucleoside 5'-diphosphate + [thioredoxin]-dithiol
- NrdA, Ribonucleotide reductase alpha subunit (COG0209; EC 1.17.4.1): aalo17_RS09725 (WP_067560227.1, 840 aa)
  a 2'-deoxyribonucleoside 5'-diphosphate + [thioredoxin]-disulfide + H2O = a ribonucleoside 5'-diphosphate + [thioredoxin]-dithiol
- Udp, Uridine phosphorylase (COG2820; EC 2.4.2.3): aalo17_RS00630 (WP_067554189.1, 262 aa)
  uridine + phosphate = alpha-D-ribose 1-phosphate + uracil
Not found in this genome: SsnA (COG0402), PyrR (COG2065), DeoA (COG0213), Tdk (COG1435), URH1 (COG1957)

Pathway or system: Pyrimidine salvage.
